Organism: Psychroflexus torquis ATCC 700755, genome GCF_000153485.2 (Bacteroidota); 2 of 6 orthologous groups of one pathway present.

- PckA, Phosphoenolpyruvate carboxykinase, ATP-dependent (COG1866; EC 4.1.1.49): P700755_RS04860 (WP_015023619.1, 531 aa)
- Fbp, Fructose-1,6-bisphosphatase (COG0158; EC 3.1.3.11): P700755_RS11300 (WP_015024803.1, 344 aa)
Not found in this genome: PpsA (COG0574), PckG (COG1274), FbpC (COG3855), SuhB (COG0483)

Pathway or system: Gluconeogenesis.
